A KEGG organism pathway
Organism: Starkeya sp. ORNL1 (Prokaryotes > Bacteria > Alphaproteobacteria > Starkeya)
Projected from a reference pathway through KEGG orthologs, so not all of it need apply to this organism.

## Reaction sequence 1
(1) D-Glucose 1-phosphate => ADP-glucose. ATP + D-Glucose 1-phosphate <=> Diphosphate + ADP-glucose (R00948, EC 2.7.7.27). Catalysed by glucose-1-phosphate adenylyltransferase: glgC (G3545_27545).
(2) ADP-glucose => Amylose. ADP-glucose + Amylose <=> ADP + Amylose (R02421, EC 2.4.1.21). Catalysed by starch synthase: G3545_27550.
(3) Amylose <=> Starch (R02110, EC 2.4.1.18). Catalysed by 1,4-alpha-glucan branching enzyme: glgB (G3545_27540).
(4) Starch => Maltodextrin. Starch + n H2O <=> (n+1) Maltodextrin (R11261, EC 3.2.1.68). Catalysed by isoamylase: glgX (G3545_28595).
(5) Maltodextrin <=> 1-alpha-D-[(1->4)-alpha-D-Glucosyl](n-1)-alpha-D-glucopyranoside (R01824, EC 5.4.99.15). Catalysed by (1->4)-alpha-D-glucan 1-alpha-D-glucosylmutase: treY (G3545_28585).
(6) 1-alpha-D-[(1->4)-alpha-D-Glucosyl](n-1)-alpha-D-glucopyranoside => alpha,alpha-Trehalose. 1-alpha-D-[(1->4)-alpha-D-Glucosyl](n-1)-alpha-D-glucopyranoside + H2O <=> alpha,alpha-Trehalose + Maltodextrin (R11256, EC 3.2.1.141). Catalysed by maltooligosyltrehalose trehalohydrolase: treZ (G3545_28590).

## Reaction sequence 2
(1) Starch => D-Glucose 1-phosphate. Starch + Orthophosphate <=> Amylose + D-Glucose 1-phosphate (R02111, EC 2.4.1.1). Catalysed by glycogen phosphorylase: G3545_27535, G3545_07860; glycogen debranching enzyme: glgX (G3545_27555).
(2) D-Glucose 1-phosphate <=> D-Glucose 6-phosphate (R08639, EC 5.4.2.2). Catalysed by phosphoglucomutase: G3545_00665; phosphomannomutase / phosphoglucomutase: G3545_03815.

## Further reactions
* D-Glucose 1-phosphate => UDP-glucose. UTP + D-Glucose 1-phosphate <=> Diphosphate + UDP-glucose (R00289, EC 2.7.7.9). Catalysed by UTP--glucose-1-phosphate uridylyltransferase: galU (G3545_25640).
* D-Glucose 1-phosphate => CDP-glucose. CTP + D-Glucose 1-phosphate <=> Diphosphate + CDP-glucose (R00956, EC 2.7.7.33). Catalysed by glucose-1-phosphate cytidylyltransferase: rfbF (G3545_15055).
* D-Glucose => D-Glucose 6-phosphate. ATP + D-Glucose <=> ADP + D-Glucose 6-phosphate (R00299, EC 2.7.1.2). Catalysed by glucokinase: G3545_25130.
* D-Glucose 6-phosphate <=> D-Fructose 6-phosphate (R00771, EC 5.3.1.9). Catalysed by glucose-6-phosphate isomerase: pgi (G3545_00660).
* UDP-glucose + D-Glucose 6-phosphate => alpha,alpha'-Trehalose 6-phosphate. UDP-glucose + alpha-D-Glucose 6-phosphate <=> UDP + alpha,alpha'-Trehalose 6-phosphate (R02737, EC 2.4.1.15). Catalysed by trehalose 6-phosphate synthase: G3545_00050.
* alpha,alpha'-Trehalose 6-phosphate => alpha,alpha-Trehalose. alpha,alpha'-Trehalose 6-phosphate + H2O <=> alpha,alpha-Trehalose + Orthophosphate (R02778, EC 3.1.3.12). Catalysed by trehalose 6-phosphate phosphatase: otsB (G3545_00060).
* Cellobiose => D-Glucose. Cellobiose + H2O <=> 2 D-Glucose (R00306, EC 3.2.1.21). Catalysed by beta-glucosidase: G3545_13050.
* Cellulose => Cellodextrin. Cellulose + H2O <=> Cellulose + Cellodextrin (R11307, EC 3.2.1.4). Catalysed by endoglucanase: G3545_13020.
* Cellodextrin => Cellobiose + D-Glucose. Cellodextrin + (n-2) H2O <=> (n-2) D-Glucose + Cellobiose (R02887, EC 3.2.1.21). Catalysed by beta-glucosidase: G3545_13050.
* Cellodextrin <=> Cellobiose (R11308, EC 3.2.1.4). Catalysed by endoglucanase: G3545_13020.
* Starch => D-Glucose. Starch + H2O <=> D-Glucose + Starch (R01790, EC 3.2.1.3). Catalysed by glucoamylase: G3545_25900.
* Maltose => D-Glucose. Maltose + H2O <=> 2 D-Glucose (R00028, EC 3.2.1.20). Catalysed by alpha-glucosidase: G3545_22500.
* Dextrin => D-Glucose. Dextrin + H2O <=> D-Glucose + Dextrin (R01791, EC 3.2.1.3). Catalysed by glucoamylase: G3545_25900.
* Sucrose => D-Glucose + D-Fructose. Sucrose + H2O <=> D-Fructose + D-Glucose (R00801, EC 3.2.1.20). Catalysed by alpha-glucosidase: G3545_22500.
* D-Fructose => D-Fructose 6-phosphate. ATP + D-Fructose <=> ADP + D-Fructose 6-phosphate (R00760, EC 2.7.1.4). Catalysed by fructokinase: G3545_22240.
* UDP-glucose => Cellulose. UDP-glucose + Cellulose <=> UDP + Cellulose (R02889, EC 2.4.1.12). Catalysed by cellulose synthase (UDP-forming): bcsA (G3545_26050).
* beta-D-Glucoside => D-Glucose. beta-D-Glucoside + H2O <=> D-Glucose + ROH (R03527, EC 3.2.1.21). Catalysed by beta-glucosidase: G3545_13050.

Name of this pathway: Starch and sucrose metabolism - Starkeya sp. ORNL1
KEGG pathway star00500
Class: Metabolism > Carbohydrate metabolism

## Modules complete in this genome
* Trehalose biosynthesis, D-glucose-1P => trehalose (M00565)
* Glycogen biosynthesis, glucose-1P => glycogen/starch (M00854)
